Organism: Pisolithus microcarpus 441. Proteins placed by automatic annotation (unreviewed entries).

Sub-pathway: phosphatidylethanolamine from CDP-diacylglycerol
Step 2 of 2: phosphatidylserine decarboxylase (EC 4.1.1.65). Genes: PSD1 (PISMIDRAFT_477663, A0A0C9ZAA9), PSD2 (PISMIDRAFT_104057, A0A0C9ZP57), PSD1 (PISMIDRAFT_94131, A0A0D0A458)
  a 1,2-diacyl-sn-glycero-3-phospho-L-serine + H(+) = a 1,2-diacyl-sn-glycero-3-phosphoethanolamine + CO2 [RHEA:20828]

Not placed at a step:
Other members. Genes: PISMIDRAFT_572791 (A0A0C9ZE85)

Pathway: phosphatidylethanolamine biosynthesis (phospholipid metabolism) in Pisolithus microcarpus 441.
